Spermidine biosynthesis in Paraburkholderia eburnea

Class: Amine and polyamine biosynthesis. Proteins placed by automatic annotation (unreviewed entries).

Sub-pathway: spermidine from putrescine
Step 1 of 1: spermidine synthase (EC 2.5.1.16). Genes: speE (B0G62_101544, A0A2S4MP65)
  S-adenosyl 3-(methylsulfanyl)propylamine + putrescine = S-methyl-5'-thioadenosine + spermidine + H(+) [RHEA:12721]
